Biotin metabolism in Kluyveromyces marxianus
Subsystem of kmar (Kluyveromyces_marxianus-GEM), a genome-scale metabolic model of Kluyveromyces marxianus. It holds 3 reactions and 4 genes.

- H+ + S-Adenosyl-L-methionine + 8-Amino-7-oxononanoate -> 7,8-Diaminononanoate + S-Adenosyl-4-methylthio-2-oxobutanoate in the cytoplasm. R03231 C3 (S-Adenosyl-L-methionine+8-Amino-7-oxononanoate+H+=>S-Adenosyl-4-methylthio-2-oxobutanoate+7,8-Diaminononanoate), encoded by COBRAProtein2 [gi_574139834_dbj_BAO37629.1_] or COBRAProtein282 [gi_574141495_dbj_BAO39289.1_] or COBRAProtein605 [gi_574143498_dbj_BAO41289.1_].
- 3-Hydroxyglutaryl-[acp] methyl ester <-> H2O + Enoylglutaryl-[acp] methyl ester in the cytoplasm. R10117 C3 (3-Hydroxyglutaryl-[acp]methylester<=>Enoylglutaryl-[acp]methylester+H2O), encoded by COBRAProtein490 [gi_574142758_dbj_BAO40550.1_].
- 3-Hydroxypimeloyl-[acp] methyl ester <-> H2O + Enoylpimeloyl-[acp] methyl ester in the cytoplasm. R10121 C3 (3-Hydroxypimeloyl-[acp]methylester<=>Enoylpimeloyl-[acp]methylester+H2O), encoded by COBRAProtein490 [gi_574142758_dbj_BAO40550.1_].